One subsystem of AGORA2 Bacteroides fluxus YIT 12057, a genome-scale metabolic model of Bacteroides fluxus YIT 12057, version 2.01: 12 reactions and 17 genes.

1. 4-amino-5-hydroxymethyl-2-methylpyrimidine synthetase
   5-amino-1-(5-phospho-D-ribosyl)imidazole + H2O => 4-Amino-5-hydroxymethyl-2-methylpyrimidine + glycolaldehyde + 0.5 O2 + phosphate  (cytosol)
   Genes: g.3281.peg.1725

2. hydroxymethylpyrimidine kinase (ATP), EC 2.7.1.49
   4-Amino-5-hydroxymethyl-2-methylpyrimidine + ATP => 4-Amino-2-methyl-5-phosphomethylpyrimidine + ADP + H+  (cytosol)
   Genes: 763034.3.peg.1965

3. phosphomethylpyrimidine kinase, EC 2.7.4.7
   4-Amino-2-methyl-5-phosphomethylpyrimidine + ATP => 2-Methyl-4-amino-5-hydroxymethylpyrimidine diphosphate + ADP  (cytosol)
   Genes: 763034.3.1965_18.peg

4. thiamine-phosphate diphosphorylase, EC 2.5.1.3
   2-Methyl-4-amino-5-hydroxymethylpyrimidine diphosphate + 4-Methyl-5-(2-phosphoethyl)-thiazole + H+ => Diphosphate + Thiamin monophosphate  (cytosol)
   Genes: 763034.3.peg.1966 or 763034.3.peg.1971 or 763034.3.peg.3150

5. thiamine-phosphate kinase, EC 2.7.4.16
   ATP + Thiamin monophosphate => ADP + Thiamine diphosphate  (cytosol)
   Genes: g.3281.peg.229

6. Thiamine-phosphate diphosphorylase
   2-Methyl-4-amino-5-hydroxymethylpyrimidine diphosphate + 4-Methyl-5-[2-(phosphonooxy)ethyl]-1,3-thiazole-2-carboxylate + 2 H+ <=> CO2 + Diphosphate + Thiamin monophosphate  (cytosol)
   Genes: 763034.3.1966_5.peg or 763034.3.1971_5.peg

7. 4-amino-2-methyl-5-phosphomethylpyrimidine synthetase
   5-amino-1-(5-phospho-D-ribosyl)imidazole + H2O + NAD+ => 4-Amino-2-methyl-5-phosphomethylpyrimidine + 2 Formate + 3 H+ + NADH  (cytosol)
   Genes: 763034.3.peg.1969

8. 4-amino-2-methyl-5-phosphomethylpyrimidine synthetase
   5-amino-1-(5-phospho-D-ribosyl)imidazole + S-Adenosyl-L-methionine => 4-Amino-2-methyl-5-phosphomethylpyrimidine + carbon monoxide + 5-Deoxyadenosine + Formate + 2 H+ + L-methionine  (cytosol)
   Genes: 763034.3.1969_16.peg

9. Thiazole synthase
   1-deoxy-D-xylulose 5-phosphate + Iminoglycine + Thiocarboxy-[ThiS protein] <=> 2-[(2R,5Z)-2-Carboxy-4-methylthiazol-5(2H)-ylidene]ethyl phosphate + 2 H2O + H+ + [ThiS protein]  (cytosol)
   Genes: 763034.3.1970.peg

10. thiazole phosphate synthesis
   ATP + L-cysteine + 1-deoxy-D-xylulose 5-phosphate + L-tyrosine => 4-Hydroxy-benzyl alcohol + 4-Methyl-5-(2-phosphoethyl)-thiazole + L-alanine + AMP + CO2 + H2O + H+ + Diphosphate  (cytosol)
   Genes: 763034.3.peg.1970

11. Thiamin Pyrophosphokinase (Ec 2.7.6.2)
   ATP + Thiamin => AMP + H+ + Thiamine diphosphate  (cytosol)
   Genes: g.3281.peg.423

12. thiaminase, EC 3.5.99.2
   H2O + Thiamin => 4-Amino-5-hydroxymethyl-2-methylpyrimidine + 4-Methyl-5-(2-hydroxyethyl)-thiazole + H+  (cytosol)
   Genes: g.3281.peg.3575 or g.3281.peg.679 or g.3281.peg.687

Subsystem: Thiamine metabolism